MapMan bin: Redox homeostasis > thiol-based redox regulation > thioredoxin reductase activities > ferredoxin-dependent thioredoxin reductase (FTR) complex
Species: Eucalyptus grandis
Database: MapMan bin assignment (PLAZA 5.0)
Identifier: 10.4.1.2
Parent bin: Redox homeostasis > thiol-based redox regulation > thioredoxin reductase activities
Child terms with annotated genes: Redox homeostasis > thiol-based redox regulation > thioredoxin reductase activities > ferredoxin-dependent thioredoxin reductase (FTR) complex > subunit alpha (2); Redox homeostasis > thiol-based redox regulation > thioredoxin reductase activities > ferredoxin-dependent thioredoxin reductase (FTR) complex > subunit beta (1)

Redox homeostasis > thiol-based redox regulation > thioredoxin reductase activities > ferredoxin-dependent thioredoxin reductase (FTR) complex > subunit alpha (2):
LOC104423364, LOC104454042

Redox homeostasis > thiol-based redox regulation > thioredoxin reductase activities > ferredoxin-dependent thioredoxin reductase (FTR) complex > subunit beta (1):
LOC104422586
